(R)-pantothenate biosynthesis in Shewanella maritima

Class: Cofactor biosynthesis. Proteins placed by automatic annotation (unreviewed entries).

Sub-pathway: (R)-pantoate from 3-methyl-2-oxobutanoate
Step 1 of 2: 3-methyl-2-oxobutanoate hydroxymethyltransferase (EC 2.1.2.11). Genes: panB (EXU30_06360, A0A411PG43)
  (6R)-5,10-methylene-5,6,7,8-tetrahydrofolate + 3-methyl-2-oxobutanoate + H2O = 2-dehydropantoate + (6S)-5,6,7,8-tetrahydrofolate [RHEA:11824]
Step 2 of 2: 2-dehydropantoate 2-reductase (EC 1.1.1.169). Genes: EXU30_04685 (A0A411PF28), EXU30_05965 (A0A411PFB9)
  (R)-pantoate + NADP(+) = 2-dehydropantoate + NADPH + H(+) [RHEA:16233]

Sub-pathway: (R)-pantothenate from (R)-pantoate and beta-alanine
Step 1 of 1: pantoate--beta-alanine ligase (AMP-forming) (EC 6.3.2.1). Genes: panC (EXU30_06365, A0A411PFN0)
  (R)-pantoate + beta-alanine + ATP = (R)-pantothenate + AMP + diphosphate + H(+) [RHEA:10912]
